UMP biosynthesis via de novo pathway in Hymenobacter persicinus

Class: Pyrimidine metabolism. Proteins placed by automatic annotation (unreviewed entries).

Sub-pathway: (S)-dihydroorotate from bicarbonate
Step 1 of 3: carbamoyl-phosphate synthase (glutamine-hydrolyzing) (EC 6.3.5.5); glutaminase (EC 3.5.1.2). Genes: carA (EWM57_18790, A0A4Q5L8Q2)
  hydrogencarbonate + L-glutamine + 2 ATP + H2O = carbamoyl phosphate + L-glutamate + 2 ADP + phosphate + 2 H(+) [RHEA:18633]
  L-glutamine + H2O = L-glutamate + NH4(+) [RHEA:15889]

Sub-pathway: orotate from (S)-dihydroorotate (quinone route)
Step 1 of 1: dihydroorotate dehydrogenase (quinone) (EC 1.3.5.2). Genes: pyrD (EWM57_02395, A0A4Q5LHQ1)
  (S)-dihydroorotate + a quinone = orotate + a quinol [RHEA:30187]

Sub-pathway: UMP from orotate
Step 1 of 2: orotate phosphoribosyltransferase (EC 2.4.2.10). Genes: pyrE (EWM57_15230, A0A4Q5L8Y4)
  orotidine 5'-phosphate + diphosphate = orotate + 5-phospho-alpha-D-ribose 1-diphosphate [RHEA:10380]
Step 2 of 2: orotidine-5'-phosphate decarboxylase (EC 4.1.1.23). Genes: pyrF (EWM57_15235, A0A4Q5L9A2)
  orotidine 5'-phosphate + H(+) = UMP + CO2 [RHEA:11596]

Not placed at a step:
Other members. Genes: EWM57_15240 (A0A4Q5L8R3)
